Photosynthesis > photophosphorylation > photosystem II > repair and reassembly cycle > assembly factor (LQY1)
Hordeum vulgare, MapMan bin assignment (PLAZA 5.0)

Identifier: 1.1.1.4.9
Parent bin: Photosynthesis > photophosphorylation > photosystem II > repair and reassembly cycle

Genes assigned to this bin (1):
- Horvu_MOREX_4H01G350500
